# Homologous recombination - Primulina tabacum
KEGG pathway ptab03440
Organism: Primulina tabacum (Eukaryotes > Plants > Eudicots > African violet family)
The steps and any description are KEGG's general ones. This genome's genes are matched to them by orthology.
Only part of this genome's gene assignments is listed here.
Class: Genetic Information Processing > Replication and repair

Homologous recombination (HR) is essential for the accurate repair of DNA double-strand breaks (DSBs), potentially lethal lesions. HR takes place in the late S-G2 phase of the cell cycle and involves the generation of a single-stranded region of DNA, followed by strand invasion, formation of a Holliday junction, DNA synthesis using the intact strand as a template, branch migration and resolution. It is investigated that RecA/Rad51 family proteins play a central role. The breast cancer susceptibility protein Brca2 and the RecQ helicase BLM (Bloom syndrome mutated) are tumor suppressors that maintain genome integrity, at least in part, through HR.

Interactions and regulation (reference wiring, genes placed by orthology)
* 142556257 [RAD50] binds 142540157 [MRE11].
* 142556257 [RAD50] is linked to 142505105 [NBN] (relation type not given).
* 142552356 [BABAM] binds 142551625 [BRE] and 142521171 [BRCC3].

Genes
* 142543162: cell division control protein 2 homolog A-like [K02206; EC 2.7.11.22]
* 142529887: DNA replication licensing factor MCM5 [K02209; EC 5.6.2.3]
* 142556532: DNA replication licensing factor MCM7-like [K02210; EC 5.6.2.3]
* 142536886: DNA polymerase delta subunit 1 [K02327; EC 2.7.7.7]
* 142529213: DNA polymerase delta subunit 2 [K02328]
* 142522193: DNA polymerase I [K02335; EC 2.7.7.7]
* 142517758: DNA replication licensing factor MCM2 [K02540; EC 5.6.2.3]
* 142555951: DNA replication licensing factor MCM3 [K02541; EC 5.6.2.3]
* 142533651: cell cycle checkpoint protein [K02830; EC 3.1.11.2]
* 142518556: uncharacterized protein LOC142518556 [K03504]
* 142524240: uncharacterized protein LOC142524240 [K03505]
* 142532682: uncharacterized protein LOC142532682 [K03505]
* 142541184: ATP-dependent DNA helicase RecQ [K03654; EC 5.6.2.4]
* 142555384: ATP-dependent DNA helicase RecG [K03655; EC 5.6.2.4]
* 142505426: DNA repair protein RAD51 [K04482]
* 142505192: serine/threonine-protein kinase ATR [K06640; EC 2.7.11.1]
* 142539696: cell cycle checkpoint protein [K06662]
* 142542954: LOW QUALITY PROTEIN: replication protein A 70 kDa DNA-binding subunit A-like [K07466]
* 142552974: DNA mismatch repair protein MLH1 [K08734]
* 142549465: LOW QUALITY PROTEIN: DNA mismatch repair protein MSH7 [K08737]
* 142540249: breast cancer 2 susceptibility protein [K08775]
* 142505671: crossover junction endonuclease MUS81 [K08991; EC 3.1.22.-]
* 142540545: protein BREAST CANCER SUSCEPTIBILITY 1 homolog isoform X1 [K10683]
* 142528928: DNA ligase 1 [K10747; EC 6.5.1.1, 6.5.1.6, 6.5.1.7]
* 142540157: double-strand break repair protein MRE11 [K10865]
* 142556257: DNA repair protein RAD50 [K10866; EC 3.6.-.-]
* 142505105: nibrin [K10867]
* 142531677: RAD51-like protein 2 [K10870]
* 142541965: protein CHROMATIN REMODELING 35 [K10875; EC 5.6.2.-]
* 142549484: DNA-repair protein XRCC3 [K10880]
* 142505506: ATP-dependent DNA helicase Q-like 3 isoform X1 [K10901; EC 5.6.2.4]
* 142520682: HUS1 checkpoint protein [K10903]
* 142551649: RecQ-mediated genome instability protein 1 [K10990]
* 142527318: cell cycle checkpoint control protein RAD9A [K10994; EC 3.1.11.2]
* 142504553: histone H2AX [K11251]
* 142519213: histone H2A.6 [K11251]
* 142523149: putative histone H2A.1 [K11251]
* 142530037: histone H2A-like [K11251]
* 142537492: putative histone H2A.1 [K11251]
* 142539153: histone H2A [K11251]
* 142539365: histone H2AX-like [K11251]
* 142543025: putative histone H2A variant 3 [K11251]
* 142543078: putative histone H2A.1 [K11251]
* 142544551: histone H2A variant 1 [K11251]
* 142545204: putative histone H2A variant 3 [K11251]
* 142545749: histone H2A-like [K11251]
* 142552325: putative histone H2A variant 3 [K11251]
* 142554827: histone H2A variant 1 isoform X1 [K11251]
* 142555143: histone H2A.2 [K11251]
* 142555529: putative histone H2A variant 3 [K11251]
* 142543675: uncharacterized protein LOC142543675 isoform X1 [K11275]
* 142544634: uncharacterized protein LOC142544634 [K11275]
* 142521171: uncharacterized protein LOC142521171 isoform X1 [K11864; EC 3.4.19.-]
* 142551625: BRCA1-A complex subunit BRE [K12173]
* 142543170: ATP-dependent DNA helicase PIF1 [K15255; EC 5.6.2.3]
* 142532611: single-strand DNA endonuclease 1 [K15338; EC 3.1.-.-]
* 142552356: BRISC and BRCA1-A complex member 1 [K20776]
* 142543607: structural maintenance of chromosomes protein 5 [K22803]
* 142545364: non-structural maintenance of chromosomes element 1 [K22817; EC 2.3.2.27]
* 142539888: zinc finger SWIM domain-containing protein 7 [K25770]
